(E,E)-4,8,12-trimethyltrideca-1,3,7,11-tetraene biosynthesis

Organism: Capsella grandiflora
Source: CgrandifloraCyc enzyme list, placed on PMN pathways by enzyme name (computationally predicted pathway/genome database)

Identifier: PWY-6668
Synonyms: TMTT biosynthesis
Pathway class: Terpenoid Biosynthesis
Evidence in the reference record: experimental
References: PMID 16786318, 18398052, 10952311

Summary (from the reference record of this pathway):
General Background 4,8,12-trimethyl-1,3,7,11-tridecatetraene (TMTT) is a volatile homoterpene implicated in attracting pollinators or defending against heribivores in many plant species including Phaseolus lunatus (lima bean), Arabidopsis thaliana col, and Solanum lycopersicum (tomato) [PMID 18842097, 21088219, 10952311, 16786318, 11710601]. In some cases, this volatile compound can participate in tritrophic interactions. For example, in Arabidopsis thaliana col leaf damage by the specialist herbivore pest Pieris rapae can lead to TMTT production which then attracts the parasitoid wasp Cotesia rubecula to feed on P. rapae larvae and to reduce herbivore-induced damage [PMID 11710601]. About This Pathway The GGPP isoprenoid precursor to this pathway is first acted on by a terpene synthase to form (E,E)-geranyllinalool. TMTT is synthesized next through the activity of a cytochrome p450 monooxygenase, but, the exact mechanism of enzyme action is still being investigated. For instance, it is possible that CYP82G1, a p450 enzyme from Arabidopsis, may promote the direct transformation of (E,E)-geranyllinalool to TMTT with the concomittant release of but-1-en-3-one as depicted in this pathway diagram. However, this reaction is labeled a "hypothetical" because the formation of but-1-en-3-one has not been detected in yeast overexpressing CYP82G1. It is also possible that a two-step conversion may occur that includes the formation of intermediate C-18 compound (E,E)-farnesylacetone, but this intermediate has also not been observed in yeast studies using CYP82G1 nor did it act as a good substrate for that enzyme [PMID 21088219]. However, (E,E)-farnesylacetone has been detected to exist in numerous plant species such as Commiphora parvifolia and Salvia hierosolymitana [PMID 20335939, 19935471]. Several researchers have examined this (E,E)-geranyllinalool to TMTT chemical conversion in different plants (see refs in [PMID 21088219]), but further work will be required to clarify the exact manner in which the final step of this pathway is executed. Several lines of evidence suggest that multiple layers of regulation contribute to the control of CYP82G1 and the biosynthesis of TMTT. For example, GES and CYP82G1 both have increased transcript levels in response to treatment with a fungal peptide elicitor [PMID 21088219]. Also, interestingly, mutants that lack CYP82G1 fail to make TMTT but do not accumulate its precursor (E,E)-geranyllinalool suggesting that some sort of feedback inhibition may control the flux into this pathway [PMID 21088219]. In addition, TMTT production depends, in an unknown way, on the jasmonate-signalling associated F-box protein COI1 [PMID 21088219].

Steps:
1. geranylgeranyl diphosphate + H2O => (E,E)-geranyllinalool + diphosphate (EC 4.2.3.144; RXN-10441)
   enzyme: (E,E)-geranyllinalool synthase, encoded by Cagra.2213s0002, Cagra.2213s0003
2. H+ + (E,E)-geranyllinalool + NADPH + dioxygen => 4,8,12-trimethyl-1,3,7,11-tridecatetraene + but-1-en-3-one + NADP+ + 2 H2O (EC 1.14.14.58; RXN-8620)
   enzyme: TMTT synthase, encoded by Cagra.4586s0001

Genes (3): Cagra.2213s0002, Cagra.2213s0003, Cagra.4586s0001
